Organism: Lactuca sativa
Source: MapMan bin assignment (PLAZA 5.0)

Genes assigned to this bin (2):
- Lsat_1_v5_gn_3_90141
- Lsat_1_v5_gn_4_164560

MapMan bin: Protein homeostasis > ubiquitin-proteasome system > ubiquitin-fold protein conjugation > SUMO conjugation (sumoylation) > SUMO conjugation E2 enzyme (SCE1)
Identifier: 19.2.2.2.3
Parent bin: Protein homeostasis > ubiquitin-proteasome system > ubiquitin-fold protein conjugation > SUMO conjugation (sumoylation)
